Prephenate biosynthesis in Flexistipes sinusarabici DSM 4947

Class: Metabolic intermediate biosynthesis. Proteins placed by automatic annotation (unreviewed entries).

Sub-pathway: prephenate from chorismate
Step 1 of 1: chorismate mutase (EC 5.4.99.5); prephenate dehydratase (EC 4.2.1.51). Genes: Flexsi_1844 (F8E3Y0)
  chorismate = prephenate [RHEA:13897]
  prephenate + H(+) = 3-phenylpyruvate + CO2 + H2O [RHEA:21648]
